Cul1
Organism: Mus musculus (translated from human by orthology)
Modification: ubiquitination
Protein name: Cullin-1

Substrates and sites (the sources may list a subunit or partner of the modifying enzyme):
- Nhej1: Thr181 [SIGNOR; PMID 25661488]
- Rad51: Lys58 [SIGNOR; PMID 25585578]; Lys64 [SIGNOR; PMID 25585578]